Pathway: Tyrosine metabolism - Pseudomonas chlororaphis PA23
KEGG pathway pch00350
Organism: Pseudomonas chlororaphis PA23 (Prokaryotes > Bacteria > other Gammaproteobacteria > Pseudomonas)
Genes are placed on KEGG's reference pathway by orthology. The organism may not use every step.
Class: Metabolism > Amino acid metabolism

Tyrosine degradation, tyrosine => homogentisate (module M00044, complete in this genome):
1) L-Tyrosine <=> 3-(4-Hydroxyphenyl)pyruvate. L-Tyrosine + 2-Oxoglutarate <=> 3-(4-Hydroxyphenyl)pyruvate + L-Glutamate (R00734, EC 2.6.1.1, 2.6.1.57, 2.6.1.9). Catalysed by aspartate aminotransferase: EY04_07550; histidinol-phosphate aminotransferase: EY04_04060, EY04_21875; aromatic-amino-acid transaminase: EY04_09595.
2) 3-(4-Hydroxyphenyl)pyruvate => Homogentisate. 3-(4-Hydroxyphenyl)pyruvate + Oxygen <=> Homogentisate + CO2 (R02521, EC 1.13.11.27). Catalysed by 4-hydroxyphenylpyruvate dioxygenase: EY04_16820.
3) Homogentisate => 4-Maleylacetoacetate. Homogentisate + Oxygen <=> 4-Maleylacetoacetate (R02519, EC 1.13.11.5). Catalysed by homogentisate 1,2-dioxygenase: EY04_04235.
4) 4-Maleylacetoacetate <=> 4-Fumarylacetoacetate (R03181, EC 5.2.1.2). Catalysed by maleylacetoacetate isomerase: EY04_04245.
5) 4-Fumarylacetoacetate => Acetoacetate + Fumarate. Acetoacetate + Fumarate <=> 4-Fumarylacetoacetate + H2O (R01364, EC 3.7.1.2). Catalysed by fumarylacetoacetase: EY04_04240.

Homoprotocatechuate degradation, homoprotocatechuate => 2-oxohept-3-enedioate (module M00533, complete in this genome):
1) 3,4-Dihydroxyphenylacetate <=> 2-Hydroxy-5-carboxymethylmuconate semialdehyde. 3,4-Dihydroxyphenylacetate + Oxygen <=> 2-Hydroxy-5-carboxymethylmuconate semialdehyde (R03303, EC 1.13.11.15). Catalysed by 3,4-dihydroxyphenylacetate 2,3-dioxygenase: EY04_16745.
2) 2-Hydroxy-5-carboxymethylmuconate semialdehyde <=> 5-Carboxymethyl-2-hydroxymuconate. 2-Hydroxy-5-carboxymethylmuconate semialdehyde + NAD+ + H2O <=> 5-Carboxymethyl-2-hydroxymuconate + NADH + H+ (R04418, EC 1.2.1.60). Catalysed by 5-carboxymethyl-2-hydroxymuconic-semialdehyde dehydrogenase: EY04_16740.
3) 5-Carboxymethyl-2-hydroxymuconate <=> 5-Carboxy-2-oxohept-3-enedioate (R04379, EC 5.3.3.10). Catalysed by 5-carboxymethyl-2-hydroxymuconate isomerase: EY04_06875, EY04_16750.
4) 5-Carboxy-2-oxohept-3-enedioate => 2-Hydroxyhepta-2,4-dienedioate. 5-Carboxy-2-oxohept-3-enedioate <=> 2-Hydroxyhepta-2,4-dienedioate + CO2 (R04380, EC 4.1.1.68). Catalysed by 5-oxopent-3-ene-1,2,5-tricarboxylate decarboxylase / 2-hydroxyhepta-2,4-diene-1,7-dioate isomerase: EY04_16730, EY04_16735.
5) 2-Hydroxyhepta-2,4-dienedioate <=> 2-Oxohept-3-enedioate. 2-Oxohept-3-enedioate <=> 2-Hydroxyhepta-2,4-dienedioate (R04134, EC 5.3.3.-). Catalysed by 5-oxopent-3-ene-1,2,5-tricarboxylate decarboxylase / 2-hydroxyhepta-2,4-diene-1,7-dioate isomerase: EY04_16730, EY04_16735.

Further reactions:
  L-Tyrosine => 3,4-Dihydroxy-L-phenylalanine. L-Tyrosine + Oxygen <=> 3,4-Dihydroxy-L-phenylalanine + H2O (R00731, EC 1.14.18.1). Catalysed by tyrosinase: EY04_12235.
  3,4-Dihydroxyphenylacetaldehyde => 3,4-Dihydroxyphenylacetate. 3,4-Dihydroxyphenylacetaldehyde + NAD+ + H2O <=> 3,4-Dihydroxyphenylacetate + NADH + H+ (R03300, EC 1.2.1.39). Catalysed by phenylacetaldehyde dehydrogenase: EY04_16160, EY04_20920.
  5,6-Dihydroxyindole => Indole-5,6-quinone. 2 5,6-Dihydroxyindole + Oxygen <=> 2 Indole-5,6-quinone + 2 H2O (R04884, EC 1.14.18.1). Catalysed by tyrosinase: EY04_12235.
  Tyramine => 4-Hydroxyphenylacetaldehyde. Tyramine + H2O + Oxygen <=> 4-Hydroxyphenylacetaldehyde + Ammonia + Hydrogen peroxide (R02382, EC 1.4.3.4). Catalysed by monoamine oxidase: EY04_15470.
  4-Hydroxyphenylacetaldehyde <=> 4-Hydroxyphenylacetate. 4-Hydroxyphenylacetaldehyde + NAD+ + H2O <=> 4-Hydroxyphenylacetate + NADH + H+ (R02695, EC 1.2.1.39). Catalysed by phenylacetaldehyde dehydrogenase: EY04_16160, EY04_20920.
  4-Hydroxyphenylacetate => 3,4-Dihydroxyphenylacetate. 4-Hydroxyphenylacetate + Oxygen + NADH + H+ <=> 3,4-Dihydroxyphenylacetate + NAD+ + H2O (R02698, EC 1.14.14.9). Catalysed by 4-hydroxyphenylacetate 3-monooxygenase: EY04_16655, EY04_26305; flavin reductase (NADH): EY04_16660.
  L-Tyrosine => Dopaquinone. 3,4-Dihydroxy-L-phenylalanine + L-Tyrosine + Oxygen <=> Dopaquinone + 3,4-Dihydroxy-L-phenylalanine + H2O (R02078, EC 1.14.18.1). Catalysed by tyrosinase: EY04_12235.
  2-Hydroxyhepta-2,4-dienedioate => 2,4-Dihydroxyhept-2-enedioate. 2-Hydroxyhepta-2,4-dienedioate + H2O <=> 2,4-Dihydroxyhept-2-enedioate (R06897, EC 4.2.1.-). Catalysed by 2-oxo-hept-3-ene-1,7-dioate hydratase: EY04_16760.
  2,4-Dihydroxyhept-2-enedioate => Succinate semialdehyde. Succinate semialdehyde + Pyruvate <=> 2,4-Dihydroxyhept-2-enedioate (R01647, EC 4.1.2.52). Catalysed by 4-hydroxy-2-oxoheptanedioate aldolase: EY04_16765.
  Succinate semialdehyde => Succinate. Succinate semialdehyde + NAD+ + H2O <=> Succinate + NADH + H+ (R00713, EC 1.2.1.16). Catalysed by succinate-semialdehyde dehydrogenase / glutarate-semialdehyde dehydrogenase: gabD (EY04_00410), gabD (EY04_15860).
  Succinate semialdehyde => Succinate. Succinate semialdehyde + NADP+ + H2O <=> Succinate + NADPH + H+ (R00714, EC 1.2.1.16, 1.2.1.79). Catalysed by succinate-semialdehyde dehydrogenase / glutarate-semialdehyde dehydrogenase: gabD.
  2-Oxohept-3-enedioate => 2,4-Dihydroxyhept-2-enedioate. 2-Oxohept-3-enedioate + H2O <=> 2,4-Dihydroxyhept-2-enedioate (R04132, EC 4.2.1.-). Catalysed by 2-oxo-hept-3-ene-1,7-dioate hydratase: EY04_16760.
  Dopamine => 3,4-Dihydroxyphenylacetaldehyde. Dopamine + H2O + Oxygen <=> 3,4-Dihydroxyphenylacetaldehyde + Ammonia + Hydrogen peroxide (R04300, EC 1.4.3.4). Catalysed by monoamine oxidase: EY04_15470.
  3-Methoxytyramine => 3-Methoxy-4-hydroxyphenylacetaldehyde. 3-Methoxytyramine + H2O + Oxygen <=> 3-Methoxy-4-hydroxyphenylacetaldehyde + Hydrogen peroxide + Ammonia (R04890, EC 1.4.3.4). Catalysed by monoamine oxidase: EY04_15470.
  L-Noradrenaline => 3,4-Dihydroxymandelaldehyde. L-Noradrenaline + H2O + Oxygen <=> 3,4-Dihydroxymandelaldehyde + Ammonia + Hydrogen peroxide (R02532, EC 1.4.3.4). Catalysed by monoamine oxidase: EY04_15470.
  L-Normetanephrine => 3-Methoxy-4-hydroxyphenylglycolaldehyde. L-Normetanephrine + H2O + Oxygen <=> 3-Methoxy-4-hydroxyphenylglycolaldehyde + Ammonia + Hydrogen peroxide (R04893, EC 1.4.3.4). Catalysed by monoamine oxidase: EY04_15470.
  L-Adrenaline => 3,4-Dihydroxymandelaldehyde. L-Adrenaline + H2O + Oxygen <=> 3,4-Dihydroxymandelaldehyde + Methylamine + Hydrogen peroxide (R02919, EC 1.4.3.4). Catalysed by monoamine oxidase: EY04_15470.
  L-Metanephrine => 3-Methoxy-4-hydroxyphenylglycolaldehyde. L-Metanephrine + H2O + Oxygen <=> 3-Methoxy-4-hydroxyphenylglycolaldehyde + Hydrogen peroxide + Methylamine (R04894, EC 1.4.3.4). Catalysed by monoamine oxidase: EY04_15470.
  3-Hydroxyphenylacetate => 3,4-Dihydroxyphenylacetate. 3-Hydroxyphenylacetate + Oxygen + NADH + H+ <=> 3,4-Dihydroxyphenylacetate + NAD+ + H2O (R03299, EC 1.14.14.9). Catalysed by 4-hydroxyphenylacetate 3-monooxygenase: EY04_16655, EY04_26305; flavin reductase (NADH): EY04_16660.
  3,4-Dihydroxyphenylethyleneglycol <=> 3,4-Dihydroxymandelaldehyde. 3,4-Dihydroxyphenylethyleneglycol + NAD+ <=> 3,4-Dihydroxymandelaldehyde + NADH + H+ (R04880, EC 1.1.1.1). Catalysed by S-(hydroxymethyl)glutathione dehydrogenase / alcohol dehydrogenase: EY04_05335; alcohol dehydrogenase, propanol-preferring: EY04_14670; alcohol dehydrogenase: EY04_06280.

Modules complete in this genome:
  Tyrosine degradation, tyrosine => homogentisate (M00044)
  Homoprotocatechuate degradation, homoprotocatechuate => 2-oxohept-3-enedioate (M00533)
